Organism: Drosophila hydei. Proteins placed by automatic annotation (unreviewed entries).

Member: alpha-1,3-mannosyl-glycoprotein 2-beta-N-acetylglucosaminyltransferase (EC 2.4.1.101). Genes: LOC111600729 (A0A6J1M1F3)
  N(4)-(alpha-D-Man-(1->3)-[alpha-D-Man-(1->3)-[alpha-D-Man-(1->6)]-alpha-D-Man-(1->6)]-beta-D-Man-(1->4)-beta-D-GlcNAc-(1->4)-beta-D-GlcNAc)-L-asparaginyl-[protein] (N-glucan mannose isomer 5A1,2) + UDP-N-acetyl-alpha-D-glucosamine = N(4)-{beta-D-GlcNAc-(1->2)-alpha-D-Man-(1->3)-[alpha-D-Man-(1->3)-[alpha-D-Man-(1->6)]-alpha-D-Man-(1->6)]-beta-D-Man-(1->4)-beta-D-GlcNAc-(1->4)-beta-D-GlcNAc}-L-asparaginyl-[protein] + UDP + H(+) [RHEA:11456]
Member: alpha-1,6-mannosyl-glycoprotein 2-beta-N-acetylglucosaminyltransferase (EC 2.4.1.143). Genes: LOC111596410 (A0A6J1LKL8), LOC111599480 (A0A6J1LWM3)
  an N(4)-{beta-D-GlcNAc-(1->2)-alpha-D-Man-(1->3)-[alpha-D-Man-(1->6)]-beta-D-Man-(1->4)-beta-D-GlcNAc-(1->4)-beta-D-GlcNAc}-L-asparaginyl-[protein] + UDP-N-acetyl-alpha-D-glucosamine = N(4)-{beta-D-GlcNAc-(1->2)-alpha-D-Man-(1->3)-[beta-D-GlcNAc-(1->2)-alpha-D-Man-(1->6)]-beta-D-Man-(1->4)-beta-D-GlcNAc-(1->4)-beta-D-GlcNAc}-L-asparaginyl-[protein] + UDP + H(+) [RHEA:12941]
Member: glycoprotein 6-alpha-L-fucosyltransferase (EC 2.4.1.68). Genes: LOC111605113 (A0A6J1MJC5)
  N(4)-{beta-D-GlcNAc-(1->2)-alpha-D-Man-(1->3)-[beta-D-GlcNAc-(1->2)-alpha-D-Man-(1->6)]-beta-D-Man-(1->4)-beta-D-GlcNAc-(1->4)-beta-D-GlcNAc}-L-asparaginyl-[protein] + GDP-beta-L-fucose = an N(4)-{beta-D-GlcNAc-(1->2)-alpha-D-Man-(1->3)-[beta-D-GlcNAc-(1->2)-alpha-D-Man-(1->6)]-beta-D-Man-(1->4)-beta-D-GlcNAc-(1->4)-[alpha-L-Fuc-(1->6)]-beta-D-GlcNAc}-L-asparaginyl-[protein] + GDP + H(+) [RHEA:12985]
Member: UDP-N-acetylglucosamine--dolichyl-phosphate N-acetylglucosaminephosphotransferase (EC 2.7.8.15). Genes: LOC111605528 (A0A6J1MS83)
  a di-trans,poly-cis-dolichyl phosphate + UDP-N-acetyl-alpha-D-glucosamine = an N-acetyl-alpha-D-glucosaminyl-diphospho-di-trans,poly-cis-dolichol + UMP [RHEA:13289]
Member: xylosylprotein 4-beta-galactosyltransferase (EC 2.4.1.133). Genes: LOC111598813 (A0A6J1M0J1)
  3-O-(beta-D-xylosyl)-L-seryl-[protein] + UDP-alpha-D-galactose = 3-O-(beta-D-galactosyl-(1->4)-beta-D-xylosyl)-L-seryl-[protein] + UDP + H(+) [RHEA:15297]
Member: dolichyl-phosphate-mannose--protein mannosyltransferase (EC 2.4.1.109). Genes: LOC111599175 (A0A6J1LVL0), LOC111592764 (A0A6J2T064)
  a di-trans,poly-cis-dolichyl beta-D-mannosyl phosphate + L-seryl-[protein] = 3-O-(alpha-D-mannosyl)-L-seryl-[protein] + a di-trans,poly-cis-dolichyl phosphate + H(+) [RHEA:17377]
  a di-trans,poly-cis-dolichyl beta-D-mannosyl phosphate + L-threonyl-[protein] = 3-O-(alpha-D-mannosyl)-L-threonyl-[protein] + a di-trans,poly-cis-dolichyl phosphate + H(+) [RHEA:53396]
Member: dolichyl-phosphate beta-D-mannosyltransferase (EC 2.4.1.83). Genes: LOC111594100 (A0A6J1LEX5)
  a di-trans,poly-cis-dolichyl phosphate + GDP-alpha-D-mannose = a di-trans,poly-cis-dolichyl beta-D-mannosyl phosphate + GDP [RHEA:21184]
Member: dolichyl-diphosphooligosaccharide--protein glycotransferase (EC 2.4.99.18). Genes: LOC111594079 (A0A6J1LCK5), LOC111600814 (A0A6J1M7M3)
  a di-trans,poly-cis-dolichyl diphosphooligosaccharide + L-asparaginyl-[protein] = N(4)-(oligosaccharide-(1->4)-N-acetyl-beta-D-glucosaminyl-(1->4)-N-acetyl-beta-D-glucosaminyl)-L-asparaginyl-[protein] + a di-trans,poly-cis-dolichyl diphosphate + H(+) [RHEA:22980]
Member: galactosylgalactosylxylosylprotein 3-beta-glucuronosyltransferase (EC 2.4.1.135). Genes: LOC111593289 (A0A6J1LEU6), LOC111603968 (A0A6J1M8H5), LOC111604463 (A0A6J2STE9)
  3-O-(beta-D-galactosyl-(1->3)-beta-D-galactosyl-(1->4)-beta-D-xylosyl)-L-seryl-[protein] + UDP-alpha-D-glucuronate = 3-O-(beta-D-GlcA-(1->3)-beta-D-Gal-(1->3)-beta-D-Gal-(1->4)-beta-D-Xyl)-L-seryl-[protein] + UDP + H(+) [RHEA:24168]
Member: GDP-Man:Man2GlcNAc2-PP-dolichol alpha-1,6-mannosyltransferase (EC 2.4.1.257); GDP-Man:Man1GlcNAc2-PP-dolichol alpha-1,3-mannosyltransferase (EC 2.4.1.132). Genes: LOC111591933 (A0A6J1L4C9)
  an alpha-D-Man-(1->3)-beta-D-Man-(1->4)-beta-D-GlcNAc-(1->4)-alpha-D-GlcNAc-diphospho-di-trans,poly-cis-dolichol + GDP-alpha-D-mannose = an alpha-D-Man-(1->3)-[alpha-D-Man-(1->6)]-beta-D-Man-(1->4)-beta-D-GlcNAc-(1->4)-alpha-D-GlcNAc-diphospho-di-trans,poly-cis-dolichol + GDP + H(+) [RHEA:29519]
  a beta-D-Man-(1->4)-beta-D-GlcNAc-(1->4)-alpha-D-GlcNAc-diphospho-di-trans,poly-cis-dolichol + GDP-alpha-D-mannose = an alpha-D-Man-(1->3)-beta-D-Man-(1->4)-beta-D-GlcNAc-(1->4)-alpha-D-GlcNAc-diphospho-di-trans,poly-cis-dolichol + GDP + H(+) [RHEA:29515]
Member: GDP-Man:Man3GlcNAc2-PP-dolichol alpha-1,2-mannosyltransferase (EC 2.4.1.131). Genes: LOC111592333 (A0A6J1LAJ3)
  an alpha-D-Man-(1->3)-[alpha-D-Man-(1->6)]-beta-D-Man-(1->4)-beta-D-GlcNAc-(1->4)-alpha-D-GlcNAc-diphospho-di-trans,poly-cis-dolichol + 2 GDP-alpha-D-mannose = an alpha-D-Man-(1->2)-alpha-D-Man-(1->2)-alpha-D-Man-(1->3)-[alpha-D-Man-(1->6)]-beta-D-Man-(1->4)-beta-D-GlcNAc-(1->4)-alpha-D-GlcNAc-diphospho-di-trans,poly-cis-dolichol + 2 GDP + 2 H(+) [RHEA:29523]
Member: dolichyl-P-Man:Man7GlcNAc2-PP-dolichol alpha-1,6-mannosyltransferase (EC 2.4.1.260). Genes: LOC111602790 (A0A6J1M497)
  an alpha-D-Man-(1->2)-alpha-D-Man-(1->2)-alpha-D-Man-(1->3)-[alpha-D-Man-(1->2)-alpha-D-Man-(1->3)-alpha-D-Man-(1->6)]-beta-D-Man-(1->4)-beta-D-GlcNAc-(1->4)-alpha-D-GlcNAc-diphospho-di-trans,poly-cis-dolichol + a di-trans,poly-cis-dolichyl beta-D-mannosyl phosphate = an alpha-D-Man-(1->2)-alpha-D-Man-(1->2)-alpha-D-Man-(1->3)-[alpha-D-Man-(1->2)-alpha-D-Man-(1->3)-[alpha-D-Man-(1->6)]-alpha-D-Man-(1->6)]-beta-D-Man-(1->4)-beta-D-GlcNAc-(1->4)-alpha-D-GlcNAc-diphospho-di-trans,poly-cis-dolichol + a di-trans,poly-cis-dolichyl phosphate + H(+) [RHEA:29535]
Member. Genes: LOC111600079 (A0A6J1M4P0)
  3-O-[beta-D-Xyl-(1->4)-Rib-ol-P-Rib-ol-P-3-beta-D-GalNAc-(1->3)-beta-D-GlcNAc-(1->4)-(O-6-P-alpha-D-Man)]-Thr-[protein] + UDP-alpha-D-glucuronate = 3-O-[beta-D-GlcA-(1->3)-beta-D-Xyl-(1->4)-Rib-ol-P-Rib-ol-P-3-beta-D-GalNAc-(1->3)-beta-D-GlcNAc-(1->4)-(O-6-P-alpha-D-Man)]-Thr-[protein] + UDP + H(+) [RHEA:46860]
Member: polypeptide N-acetylgalactosaminyltransferase (EC 2.4.1.41). Genes: LOC111594729 (A0A6J1LB05), LOC111599315 (A0A6J1LS89), LOC111599370 (A0A6J1LWA3)
  L-threonyl-[protein] + UDP-N-acetyl-alpha-D-galactosamine = a 3-O-[N-acetyl-alpha-D-galactosaminyl]-L-threonyl-[protein] + UDP + H(+) [RHEA:52424]
  L-seryl-[protein] + UDP-N-acetyl-alpha-D-galactosamine = a 3-O-[N-acetyl-alpha-D-galactosaminyl]-L-seryl-[protein] + UDP + H(+) [RHEA:23956]
Member: ditrans,polycis-polyprenyl diphosphate synthase [(2E,6E)-farnesyl diphosphate specific] (EC 2.5.1.87). Genes: LOC111599471 (A0A6J1LWL8)
  n isopentenyl diphosphate + (2E,6E)-farnesyl diphosphate = a di-trans,poly-cis-polyprenyl diphosphate + n diphosphate [RHEA:53008]
Member: dolichyl-phosphate-mannose--protein mannosyltransferase (EC 2.4.1.109). Genes: LOC111591979 (A0A6J1L939), LOC111594974 (A0A6J1LBS8), LOC111596079 (A0A6J1LHT2), LOC111597070 (A0A6J1LN19)
  a di-trans,poly-cis-dolichyl beta-D-mannosyl phosphate + L-threonyl-[protein] = 3-O-(alpha-D-mannosyl)-L-threonyl-[protein] + a di-trans,poly-cis-dolichyl phosphate + H(+) [RHEA:53396]
  a di-trans,poly-cis-dolichyl beta-D-mannosyl phosphate + L-seryl-[protein] = 3-O-(alpha-D-mannosyl)-L-seryl-[protein] + a di-trans,poly-cis-dolichyl phosphate + H(+) [RHEA:17377]
Member. Genes: LOC111592262 (A0A6J1L7L8)
  N(4)-(alpha-D-Man-(1->2)-alpha-D-Man-(1->2)-alpha-D-Man-(1->3)-[alpha-D-Man-(1->2)-alpha-D-Man-(1->3)-[alpha-D-Man-(1->2)-alpha-D-Man-(1->6)]-alpha-D-Man-(1->6)]-beta-D-Man-(1->4)-beta-D-GlcNAc-(1->4)-beta-D-GlcNAc)-L-asparaginyl-[protein] (N-glucan mannose isomer 9A1,2,3B1,2,3) + UDP-alpha-D-glucose = N(4)-(alpha-D-Glc-(1->3)-alpha-D-Man-(1->2)-alpha-D-Man-(1->2)-alpha-D-Man-(1->3)-[alpha-D-Man-(1->2)-alpha-D-Man-(1->3)-[alpha-D-Man-(1->2)-alpha-D-Man-(1->6)]-alpha-D-Man-(1->6)]-beta-D-Man-(1->4)-beta-D-GlcNAc-(1->4)-beta-D-GlcNAc)-L-asparaginyl-[protein] + UDP + H(+) [RHEA:61304]
Member: peptide-O-fucosyltransferase (EC 2.4.1.221). Genes: LOC111597982 (A0A6J1LR76)
  L-threonyl-[protein] + GDP-beta-L-fucose = 3-O-(alpha-L-fucosyl)-L-threonyl-[protein] + GDP + H(+) [RHEA:70491]
  L-seryl-[protein] + GDP-beta-L-fucose = 3-O-(alpha-L-fucosyl)-L-seryl-[protein] + GDP + H(+) [RHEA:63644]
Member: polyprenal reductase (EC 1.3.1.94). Genes: LOC111596226 (A0A6J1LJY2)
  a di-trans,poly-cis-dolichal + NADP(+) = a di-trans,poly-cis-polyprenal + NADPH + H(+) [RHEA:80727]
Other members. Genes: LOC111593741 (A0A6J1LBC7), LOC111593828 (A0A6J1LBQ1), LOC111593660 (A0A6J1LD53), LOC111594729 (A0A6J1LEV4), LOC111595303 (A0A6J1LGI4), LOC111596147 (A0A6J1LI16), LOC111596805 (A0A6J1LIB1), LOC111595062 (A0A6J1LIJ4), LOC111597214 (A0A6J1LLS7), LOC111597700 (A0A6J1LNI1), LOC111597207 (A0A6J1LNK2), LOC111596648 (A0A6J1LP84), LOC111598412 (A0A6J1LP89), LOC111597210 (A0A6J1LR95), LOC111597212 (A0A6J1LRA0), LOC111597216 (A0A6J1LRA5), LOC111598948 (A0A6J1LT25), LOC111598532 (A0A6J1LT50), LOC111597209 (A0A6J1LUJ6), LOC111597511 (A0A6J1LVT6), LOC111601069 (A0A6J1LY24), LOC111600379 (A0A6J1M003), LOC111600032 (A0A6J1M0K5), LOC111598875 (A0A6J1M0S4), LOC111601071 (A0A6J1M4N4), LOC111602814 (A0A6J1MB00), LOC111603175 (A0A6J1MC70), LOC111603914 (A0A6J1MEU8), LOC111605354 (A0A6J1MFQ2), LOC111605546 (A0A6J1MKD8), LOC111597488 (A0A6J2SW13), LOC111598955 (A0A6J2SWH0), LOC115483400 (A0A6J2SXZ3), LOC111597339 (A0A6J2T0I1)

Pathway: protein glycosylation (protein modification) in Drosophila hydei.
